EMBL GEMs Rhodovulum sulfidophilum DSM 1374: Inorganic Ion Transport and Metabolism
Organism: Rhodovulum sulfidophilum DSM 1374
38 reactions and 49 genes.
The model file names no subsystems; reactions are grouped by the subsystem or pathway that their identifiers have in BiGG, VMH, KEGG or MetaCyc, so a group may be only a fragment of its pathway.

- Calcium [cytosol] + Sodium [periplasm] ⇌ Sodium [cytosol] + Calcium [periplasm]. Calcium / sodium antiporter (1:1), encoded by A6W98_RS01435.
- H+ [cytosol] + 2 Chloride [periplasm] → 2 Chloride [cytosol] + H+ [periplasm]. Chloride transport out via proton antiport (2:1) (periplasm), encoded by WP_081251854.1.
- ATP [cytosol] + Co2+ [cytosol] + H2O [cytosol] → ADP [cytosol] + H+ [cytosol] + Phosphate [cytosol] + Co2+ [periplasm]. Cobalt (Co+2) ABC transporter (periplasm), encoded by A6W98_RS14915 or A6W98_RS04700.
- Co2+ [cytosol] + H+ [periplasm] → H+ [cytosol] + Co2+ [periplasm]. Cobalt (Co+2) transport out via proton antiport (periplasm), encoded by A6W98_RS18480 or dmeF.
- ATP [cytosol] + H2O [cytosol] + Fe3+ [periplasm] → ADP [cytosol] + Fe3+ [cytosol] + H+ [cytosol] + Phosphate [cytosol]. Iron (III) transport via ABC system (periplasm to cytoplasm) (EC 3.6.3.30), encoded by (A6W98_RS08025 and A6W98_RS09845 and WP_042464820.1) or (A6W98_RS08025 and A6W98_RS09845 and A6W98_RS03940).
- Enterochelin [periplasm] + H+ [periplasm] → H+ [cytosol] + Enterochelin [extracellular space]. Enterochelin transport (secretion periplasm), encoded by A6W98_RS13685.
- ATP [cytosol] + H2O [cytosol] + Hg2+ [cytosol] → ADP [cytosol] + H+ [cytosol] + Phosphate [cytosol] + Hg2+ [periplasm]. Mercury (Hg+2) ABC transporter (periplasm), encoded by A6W98_RS04700.
- Hg2+ [cytosol] + H+ [periplasm] → H+ [cytosol] + Hg2+ [periplasm]. Mercury (Hg+2) transport out via proton antiport (periplasm), encoded by A6W98_RS18480.
- ATP [cytosol] + H2O [cytosol] + Magnesium [periplasm] → ADP [cytosol] + H+ [cytosol] + Magnesium [cytosol] + Phosphate [cytosol]. Magnesium (Mg+2) ABC transporter (ubtake, periplasm) (EC 3.6.3.2), encoded by A6W98_RS17365.
- ATP [cytosol] + H2O [cytosol] + Molybdate [periplasm] → ADP [cytosol] + H+ [cytosol] + Molybdate [cytosol] + Phosphate [cytosol]. Molybdate transport via ABC system (periplasm) (EC 3.6.3.29), encoded by cysT and cysW and A6W98_RS17890 and A6W98_RS17875.
- Sodium [cytosol] + 2 H+ [periplasm] → 2 H+ [cytosol] + Sodium [periplasm]. Sodium proton antiporter (H:NA is 2) (periplasm), encoded by nhaA or A6W98_RS17510.
- Sodium [cytosol] + H+ [periplasm] → H+ [cytosol] + Sodium [periplasm]. Sodium transport out via proton antiport (cytoplasm to periplasm), encoded by A6W98_RS09295 or A6W98_RS13605.
- Ammonium [periplasm] ⇌ Ammonium [cytosol]. Ammonia reversible transport (periplasm), encoded by A6W98_RS02645 (can also be spontaneous).
- H+ [periplasm] + Nitrite [periplasm] ⇌ H+ [cytosol] + Nitrite [cytosol]. Nitrite transport in via proton symport, reversible (periplasm), encoded by A6W98_RS06770.
- ATP [cytosol] + H2O [cytosol] + Salmochelin-S4-Fe-III [periplasm] → ADP [cytosol] + H+ [cytosol] + Phosphate [cytosol] + Salmochelin-S4-Fe-III [cytosol]. Salmochelin S4 Fe III transport via ABC system periplasm, encoded by A6W98_RS19190 and fepB and A6W98_RS19180 and WP_081252075.1.
- Reduced FMN + 2 Salmochelin-S4-Fe-III → 2 Fe2+ + FMN + 2 H+ + 2 Salmochelin-S4 in the cytosol. Salmochelin S4 Fe III reduction Fe III unloading, no gene assigned.
- Fe2+ [cytosol] + H+ [periplasm] → H+ [cytosol] + Fe2+ [periplasm]. Iron (Fe+2) transport out via proton antiport (periplasm), encoded by A6W98_RS18480.
- ATP [cytosol] + H2O [cytosol] + Fe2+ [periplasm] → ADP [cytosol] + Fe2+ [cytosol] + H+ [cytosol] + Phosphate [cytosol]. Iron (II) transport via ABC system (periplasm), encoded by feoB or A6W98_RS19375.
- Fe2+ [periplasm] + H+ [periplasm] → Fe2+ [cytosol] + H+ [cytosol]. Iron (II) transport in via proton symport (periplasm), encoded by A6W98_RS02080.
- H+ [periplasm] + Salmochelin-S4 [periplasm] → H+ [cytosol] + Salmochelin-S4 [extracellular space]. Salmochelin S4 transport secretion periplasm, no gene assigned.
- H+ [periplasm] + Sulfate [periplasm] → H+ [cytosol] + Sulfate [cytosol]. Sulfate transport in via proton symport (periplasm to cytoplasm), encoded by A6W98_RS08950.
- ATP [cytosol] + H2O [cytosol] + Sulfate [periplasm] → ADP [cytosol] + H+ [cytosol] + Phosphate [cytosol] + Sulfate [cytosol]. Sulfate transport via ABC system (periplasm) (EC 3.6.3.25), encoded by cysT and cysW and A6W98_RS17890 and A6W98_RS17875.
- ATP [cytosol] + H2O [cytosol] + Thiosulfate [periplasm] → ADP [cytosol] + H+ [cytosol] + Phosphate [cytosol] + Thiosulfate [cytosol]. Thiosulfate transport via ABC system (periplasm) (EC 3.6.3.25), encoded by cysT and cysW and A6W98_RS17890 and A6W98_RS17875.
- ATP [cytosol] + Cadmium [cytosol] + H2O [cytosol] → ADP [cytosol] + H+ [cytosol] + Phosphate [cytosol] + Cadmium [periplasm]. Cadmium (Cd+2) ABC transporter (periplasm) (EC 3.6.3.46), encoded by A6W98_RS04700.
- Cadmium [periplasm] → Cadmium [cytosol]. Cadmium (+2) transport in via permease (no H+), no gene assigned.
- Cadmium [cytosol] + H+ [periplasm] → H+ [cytosol] + Cadmium [periplasm]. Cadmium (Cd+2) transport out via proton antiport (periplasm), encoded by A6W98_RS18480 or dmeF.
- ATP [cytosol] + Cu2+ [cytosol] + H2O [cytosol] → ADP [cytosol] + H+ [cytosol] + Phosphate [cytosol] + Cu2+ [periplasm]. Copper (Cu+2) ABC transporter (periplasm) (EC 3.6.3.4), encoded by A6W98_RS15225 or A6W98_RS04700.
- Cu2+ [periplasm] → Cu2+ [cytosol]. Copper transport in via permease (no H+), no gene assigned.
- H+ [periplasm] + Potassium [periplasm] → H+ [cytosol] + Potassium [cytosol]. Potassium transport in via proton symport (periplasm), encoded by WP_042465047.1 or (A6W98_RS17330 and WP_042465047.1).
- Potassium [cytosol] + H+ [periplasm] → H+ [cytosol] + Potassium [periplasm]. Potassium transport out via proton antiport (periplasm), encoded by A6W98_RS06070 or A6W98_RS13605 or A6W98_RS16020 or A6W98_RS00320.
- Mn2+ [cytosol] + H+ [periplasm] → H+ [cytosol] + Mn2+ [periplasm]. Manganese (Mn+2) transport out via proton antiport (periplasm), encoded by A6W98_RS18480 or dmeF.
- ATP [cytosol] + H2O [cytosol] + Mn2+ [periplasm] → ADP [cytosol] + H+ [cytosol] + Mn2+ [cytosol] + Phosphate [cytosol]. Manganese Mn2 transport via ABC system periplasm (EC 3.6.3.35), encoded by A6W98_RS19540 and A6W98_RS19545 and A6W98_RS19550 and A6W98_RS19555.
- ATP [cytosol] + H2O [cytosol] + Nickel [cytosol] → ADP [cytosol] + H+ [cytosol] + Phosphate [cytosol] + Nickel [periplasm]. Nickle (Ni+2) ABC transporter (periplasm) (EC 3.6.3.24), encoded by A6W98_RS04700.
- ATP [cytosol] + H2O [cytosol] + Nickel [periplasm] → ADP [cytosol] + H+ [cytosol] + Nickel [cytosol] + Phosphate [cytosol]. Nickel transport via ABC system (uptake, periplasm) (EC 3.6.3.24), encoded by nikB and nikC and A6W98_RS02915 and nikA and nikE.
- Nickel [cytosol] + H+ [periplasm] → H+ [cytosol] + Nickel [periplasm]. Nickle (Ni+2) transport out via proton antiport (periplasm), encoded by A6W98_RS18480 or dmeF.
- ATP [cytosol] + H2O [cytosol] + Zinc [cytosol] → ADP [cytosol] + H+ [cytosol] + Phosphate [cytosol] + Zinc [periplasm]. Zinc (Zn+2) ABC transporter, efflux (periplasm) (EC 3.6.3.5), encoded by A6W98_RS04700.
- ATP [cytosol] + H2O [cytosol] + Zinc [periplasm] → ADP [cytosol] + H+ [cytosol] + Phosphate [cytosol] + Zinc [cytosol]. Zinc (Zn+2) transport via ABC system (periplasm) (EC 3.6.3.5), encoded by (A6W98_RS04005 and A6W98_RS04015 and A6W98_RS04020) or (A6W98_RS04005 and A6W98_RS04020 and A6W98_RS06650).
- Zinc [cytosol] + H+ [periplasm] → H+ [cytosol] + Zinc [periplasm]. Zinc (Zn+2) transport out via proton antiport (periplasm), encoded by A6W98_RS18480 or dmeF.

Genes: A6W98_RS01435, A6W98_RS04700, A6W98_RS18480, dmeF, WP_081251854.1, A6W98_RS14915, A6W98_RS15225, feoB, A6W98_RS19375, A6W98_RS02080, A6W98_RS08025, A6W98_RS09845, WP_042464820.1, A6W98_RS03940, A6W98_RS13685, WP_042465047.1, A6W98_RS17330, A6W98_RS06070, A6W98_RS13605, A6W98_RS16020, A6W98_RS00320, A6W98_RS17365, A6W98_RS19540, A6W98_RS19545, A6W98_RS19550, A6W98_RS19555, cysT, cysW, A6W98_RS17890, A6W98_RS17875, nhaA, A6W98_RS17510, A6W98_RS09295, A6W98_RS02645, nikB, nikC, A6W98_RS02915, nikA, nikE, A6W98_RS06770, A6W98_RS19190, fepB, A6W98_RS19180, WP_081252075.1, A6W98_RS08950, A6W98_RS04005, A6W98_RS04015, A6W98_RS04020, A6W98_RS06650